Pathway: Peroxisome - Botrimarina mediterranea
KEGG pathway bmei04146
Organism: Botrimarina mediterranea (Prokaryotes > Bacteria > Planctomycetota > Botrimarina)
The steps and any description are KEGG's general ones. This genome's genes are matched to them by orthology.
Class: Cellular Processes > Transport and catabolism

Genes
  Spa11_05830: Long-chain-fatty-acid--CoA ligase FadD15 [K01897; EC 6.2.1.3]
  pucG (Spa11_23700): Purine catabolism protein PucG [K00830; EC 2.6.1.44, 2.6.1.45, 2.6.1.51]
  icd (Spa11_10510): Isocitrate dehydrogenase [NADP] [K00031; EC 1.1.1.42]
  katE (Spa11_12910): Catalase C [K03781; EC 1.11.1.6]
  sodA_1 (Spa11_37090): Superoxide dismutase [Mn] [K04564; EC 1.15.1.1]
  sodA_2 (Spa11_44980): Superoxide dismutase [Mn] [K04564; EC 1.15.1.1]
